Organism: Tarenaya hassleriana
Source: MapMan bin assignment (PLAZA 5.0)

Genes assigned to this bin (3):
- THA.LOC104802612
- THA.LOC104814989
- THA.LOC104826459

MapMan bin: Protein modification > phosphorylation > protein serine/threonine phosphatase superfamily > PPP Fe-Zn-dependent phosphatase families > PP7-class phosphatase
Identifier: 18.4.25.1.6
Parent bin: Protein modification > phosphorylation > protein serine/threonine phosphatase superfamily > PPP Fe-Zn-dependent phosphatase families
